Organism: Sus scrofa

Receptors in cell-cell communication lists:
ACVR1: listed by ConnectomeDB2025; inferred from the human pair; PMID 29376829
ACVRL1: listed by ConnectomeDB2025; inferred from the human pair; PMID 10716993
CDCP1: listed by ConnectomeDB2025; inferred from the human pair; PMID 31302030
ITGA8: listed by ConnectomeDB2025; inferred from the human pair; PMID 12415008
ITGAV: listed by ConnectomeDB2025; inferred from the human pair; PMID 11970960, 25383667, 27033701, 28117447, 31955848
ITGB1 (Integrin beta-1): listed by ConnectomeDB2025; inferred from the human pair; PMID 12415008
ITGB6 (Integrin beta-6): listed by ConnectomeDB2025; inferred from the human pair; PMID 10025398, 25383667, 28117447
ITGB8: listed by ConnectomeDB2025; inferred from the human pair; PMID 11970960, 27033701, 31955848
SDC2: listed by ConnectomeDB2025; inferred from the human pair; PMID 14976204
TGFBR1 (TGF-beta receptor type-1): listed by ConnectomeDB2025; inferred from the human pair; PMID 39095854, 40011426
TGFBR2 (TGF-beta receptor type-2 (Fragment)): listed by ConnectomeDB2025; inferred from the human pair; PMID 10716993
TGFBR3 (Transforming growth factor beta receptor type 3): listed by ConnectomeDB2025; inferred from the human pair; PMID 11382746, 19842711
VASN: listed by ConnectomeDB2025; inferred from the human pair; PMID 15247411

Ligand: TGFB1
Protein name: Transforming growth factor beta-1 proprotein